MapMan bin: Nucleotide metabolism > pyrimidines > catabolism > pseudouridine catabolic pathway
Species: Olea europaea
Database: MapMan bin assignment (PLAZA 5.0)
Identifier: 6.2.4.7
Parent bin: Nucleotide metabolism > pyrimidines > catabolism
Child terms with annotated genes: Nucleotide metabolism > pyrimidines > catabolism > pseudouridine catabolic pathway > pseudouridine kinase (PUKI) (1); Nucleotide metabolism > pyrimidines > catabolism > pseudouridine catabolic pathway > pseudouridine monophosphate glycosylase (PUMY) (2)

Nucleotide metabolism > pyrimidines > catabolism > pseudouridine catabolic pathway > pseudouridine kinase (PUKI) (1):
Oeu014335.1

Nucleotide metabolism > pyrimidines > catabolism > pseudouridine catabolic pathway > pseudouridine monophosphate glycosylase (PUMY) (2):
- Oeu001490.1
- Oeu016690.1
